# Protein homeostasis > ubiquitin-proteasome system > N-degron pathways

Organism: Helianthus annuus
Source: MapMan bin assignment (PLAZA 5.0)

Protein homeostasis > ubiquitin-proteasome system > N-degron pathways > Ac/N-degron pathway (6):
- HanXRQChr09g0277281
- HanXRQChr03g0070141
- HanXRQChr16g0515001
- HanXRQChr05g0148261
- HanXRQChr09g0250641
- HanXRQChr16g0509961

Protein homeostasis > ubiquitin-proteasome system > N-degron pathways > Arg/N-degron pathway (20):
HanXRQChr15g0468271, HanXRQChr17g0559221, HanXRQChr13g0398961, HanXRQChr09g0249321, HanXRQChr06g0172261, HanXRQChr06g0179281, HanXRQChr14g0459851, HanXRQChr14g0459841, HanXRQChr16g0526081, HanXRQChr14g0449951, HanXRQChr02g0056401, HanXRQChr06g0177081, HanXRQChr15g0491151, HanXRQChr04g0125101, HanXRQChr05g0157791, HanXRQChr14g0449301, HanXRQChr01g0022261, HanXRQChr01g0018681, HanXRQChr01g0022241, HanXRQChr11g0348161

Protein homeostasis > ubiquitin-proteasome system > N-degron pathways > Pro/N-degron pathway (22):
HanXRQChr11g0324051, HanXRQChr07g0197461, HanXRQChr09g0246601, HanXRQChr09g0263961, HanXRQChr10g0280271, HanXRQChr13g0426621, HanXRQChr01g0028831, HanXRQChr02g0037161, HanXRQChr03g0076071, HanXRQChr17g0562411, HanXRQChr04g0124041, HanXRQChr13g0406901, HanXRQChr13g0426631, HanXRQChr09g0263021, HanXRQChr13g0407291, HanXRQChr17g0541441, HanXRQChr04g0109631, HanXRQChr17g0533181, HanXRQChr15g0496791, HanXRQChr15g0474501, HanXRQChr02g0042801, HanXRQChr10g0282271

Identifier: 19.2.1
Parent bin: Protein homeostasis > ubiquitin-proteasome system
Child terms with annotated genes: Protein homeostasis > ubiquitin-proteasome system > N-degron pathways > Ac/N-degron pathway (6); Protein homeostasis > ubiquitin-proteasome system > N-degron pathways > Arg/N-degron pathway (20); Protein homeostasis > ubiquitin-proteasome system > N-degron pathways > Pro/N-degron pathway (22)
